Regulation of innate immune responses to cytosolic DNA

Organism: Drosophila melanogaster
Source: Reactome R-DME-3134975; GO: regulation of type I interferon production (GO:0032479)

Inferred computationally, by protein orthology, from the curated human pathway; names of forms and residue numbers follow that pathway's proteins.

Parent pathway: Cytosolic sensors of pathogen-associated DNA

Evidence (PubMed): 19362700, 23706668

Steps in order:

Step 1: STING binds TRIM32 or TRIM56
Reaction: mei-P26(1-755) [cytosol] + STING [endoplasmic reticulum membrane] → STING:TRIM32/TRIM56 [endoplasmic reticulum membrane]
Where:
  STING:TRIM32/TRIM56 = complex of mei-P26(1-755), STING
Evidence (PubMed): 22745133, 21074459
Next: step 2

Step 2: STING ubiquitination by TRIM32 or TRIM56
Reaction: STING:TRIM32/TRIM56 [endoplasmic reticulum membrane] + 3 ubiquitin [cytosol] → mei-P26(1-755) [cytosol] + K63polyUb-STING (Sting) [endoplasmic reticulum membrane]
Catalysed by: STING:TRIM32/TRIM56 [endoplasmic reticulum membrane], ubiquitin-protein transferase activity (active unit: mei-P26(1-755)) (EC 6.3.2.19)
Where:
  ubiquitin = any of UBI-P63E 12 (RpL40), Ubi-p5E(1-76), UBI-P63E 1, UBI-P63E 2, UBI-P63E 3, UBI-P63E 11 (RpS27A), RpS27A(77-152)
  K63polyUb-STING (Sting): with ubiquitinylated lysine at 150
Evidence (PubMed): 22745133, 21074459
Leads on, in another pathway, to: STING dimerization (in STING mediated induction of host immune responses)

Members (6): RpL40, RpS27A, Sting, Ubi-p5E, Ubi-p63E, mei-P26